Protein export - Janibacter cremeus
KEGG pathway jcr03060
Organism: Janibacter cremeus (Prokaryotes > Bacteria > Actinomycetota > Janibacter)
The steps and any description are KEGG's general ones. This genome's genes are matched to them by orthology.
Only part of this genome's gene assignments is listed here.
Class: Genetic Information Processing > Folding, sorting and degradation

The protein export is the active transport of proteins from the cytoplasm to the exterior of the cell, or to the periplasmic compartment in Gram-negative bacteria. The sec dependent pathway is the general protein export system that transports newly synthesized proteins into or across the cell membrane. The translocation channel is formed from a conserved trimeric membrane protein complex, called the Sec61/SecY complex. The twin-arginine translocation (Tat) pathway is another protein transport system that transports folded proteins in bacteria, archaea, and chloroplasts. Many Tat systems comprise three functionally different membrane proteins, TatA, TatB, and TatC, but TatA and TatE seem to have overlapping functions, with TatA having by far the more important role.

## Genes
O9K63_02960: ArsA family ATPase [K01551; EC 7.3.2.7, 7.3.-.-]
ffs (O9K63_09545): signal recognition particle 4.5S RNA [K01983]
secA (O9K63_07575): preprotein translocase subunit SecA [K03070; EC 7.4.2.8]
secD (O9K63_04350): preprotein translocase subunit SecD [K03072]
secE (O9K63_15385): preprotein translocase subunit SecE [K03073]
secF (O9K63_04355): preprotein translocase subunit SecF [K03074]
secG (O9K63_05145): preprotein translocase subunit SecG [K03075]
secY (O9K63_15580): preprotein translocase subunit SecY [K03076]
lepB (O9K63_01420): signal peptidase I [K03100; EC 3.4.21.89]
lepB (O9K63_01425): signal peptidase I [K03100; EC 3.4.21.89]
lspA (O9K63_02355): signal peptidase II [K03101; EC 3.4.23.36]
ffh (O9K63_01365): signal recognition particle protein [K03106; EC 3.6.5.4]
ftsY (O9K63_01345): fused signal recognition particle receptor [K03110]
tatA (O9K63_04760): sec-independent protein translocase protein TatA [K03116]
tatC (O9K63_04755): sec-independent protein translocase protein TatC [K03118]
yajC (O9K63_04345): preprotein translocase subunit YajC [K03210]
yidC (O9K63_12375): YidC/Oxa1 family membrane protein insertase [K03217]
